TBC1D7
Organism: Homo sapiens
Evidence: text mining, prediction, high-throughput screens or automatic expansion of pathway diagrams; not curated as such by hand
Identifier: Q9P0N9
Protein name: TBC1 domain family member 7

Text-mined or predicted regulation:
E2F4 (Transcription factor E2F4) regulates transcription of TBC1D7 [HTRIdb, PAZAR, DoRothEA confidence D; PMID 17531812]
Transcription factors without a cited paper, each regulates transcription of TBC1D7: CEBPA, CTCF, EGR1, ETS1, FOS, FOXA1, GATA2, GATA3, HNF4A, MITF, STAT1 [PAZAR, DoRothEA confidence D]; STAT5A [ReMap, DoRothEA confidence D]